Pathway: Cysteine and methionine metabolism - Bradyrhizobium daqingense
KEGG pathway bdg00270
Organism: Bradyrhizobium daqingense (Prokaryotes > Bacteria > Alphaproteobacteria > Bradyrhizobium)
Genes are placed on KEGG's reference pathway by orthology. The organism may not use every step.
Only part of this genome's gene assignments is listed here.
Class: Metabolism > Amino acid metabolism

Cysteine and methionine are sulfur-containing amino acids. Cysteine is synthesized from serine through different pathways in different organism groups. In bacteria and plants, cysteine is converted from serine (via acetylserine) by transfer of hydrogen sulfide. In animals, methionine-derived homocysteine is used as sulfur source and its condensation product with serine (cystathionine) is converted to cysteine. Cysteine is metabolized to pyruvate in multiple routes. Methionine is an essential amino acid, which animals cannot synthesize. In bacteria and plants, methionine is synthesized from aspartate. S-Adenosylmethionine (SAM), synthesized from methionine and ATP, is a methyl group donor in many important transfer reactions including DNA methylation for regulation of gene expression. SAM may also be used to regenerate methionine in the methionine salvage pathway.

Methionine biosynthesis, aspartate => homoserine => methionine (module M00017, partly present):
1. L-Aspartate => 4-Phospho-L-aspartate. ATP + L-Aspartate <=> ADP + 4-Phospho-L-aspartate (R00480, EC 2.7.2.4). Catalysed by aspartate kinase: LPJ38_06165.
2. 4-Phospho-L-aspartate => L-Aspartate 4-semialdehyde. L-Aspartate 4-semialdehyde + Orthophosphate + NADP+ <=> 4-Phospho-L-aspartate + NADPH + H+ (R02291, EC 1.2.1.11). Catalysed by aspartate-semialdehyde dehydrogenase: LPJ38_05040, LPJ38_25255.
3. L-Aspartate 4-semialdehyde <=> L-Homoserine. L-Homoserine + NAD+ <=> L-Aspartate 4-semialdehyde + NADH + H+ (R01773, EC 1.1.1.3). Catalysed by homoserine dehydrogenase: LPJ38_23665. Alternatively: L-Homoserine + NADP+ <=> L-Aspartate 4-semialdehyde + NADPH + H+ (R01775, EC 1.1.1.3). Catalysed by homoserine dehydrogenase: LPJ38_23665.
4. L-Homoserine <=> O-Succinyl-L-homoserine. Reaction R01777.
5. O-Succinyl-L-homoserine => L-Cystathionine. Reaction R03260.
6. From the product of step 3: L-Homoserine => O-Phospho-L-homoserine. Reaction R01771.
7. O-Phospho-L-homoserine => L-Cystathionine. Reaction R13363.
8. L-Cystathionine => L-Homocysteine. L-Cystathionine + H2O <=> L-Homocysteine + Ammonia + Pyruvate (R01286, EC 4.4.1.13). Catalysed by cysteine-S-conjugate beta-lyase: metC (LPJ38_24295).
9. L-Homocysteine => L-Methionine. 5-Methyltetrahydrofolate + L-Homocysteine <=> Tetrahydrofolate + L-Methionine (R00946, EC 2.1.1.13). Catalysed by 5-methyltetrahydrofolate--homocysteine methyltransferase: metH (LPJ38_00485).

Methionine degradation (module M00035, partly present):
1. L-Methionine => S-Adenosyl-L-methionine. Orthophosphate + Diphosphate + S-Adenosyl-L-methionine <=> ATP + L-Methionine + H2O (R00177, EC 2.5.1.6). Catalysed by S-adenosylmethionine synthetase: metK (LPJ38_31740).
2. S-Adenosyl-L-methionine => S-Adenosyl-L-homocysteine. Reaction R04858.
3. S-Adenosyl-L-homocysteine => L-Homocysteine. S-Adenosyl-L-homocysteine + H2O <=> Adenosine + L-Homocysteine (R00192, EC 3.13.2.1). Catalysed by adenosylhomocysteinase: ahcY (LPJ38_31735).
4. L-Serine + L-Homocysteine => L-Cystathionine. Reaction R01290.

Further reactions:
* 5-Methylthio-D-ribose => S-Methyl-5-thio-D-ribose 1-phosphate. ATP + 5-Methylthio-D-ribose <=> ADP + S-Methyl-5-thio-D-ribose 1-phosphate (R04143, EC 2.7.1.100). Catalysed by 5-methylthioribose kinase: mtnK (LPJ38_26200).
* 5'-Methylthioadenosine => S-Methyl-5-thio-D-ribose 1-phosphate. 5'-Methylthioadenosine + Orthophosphate <=> Adenine + S-Methyl-5-thio-D-ribose 1-phosphate (R01402, EC 2.4.2.28). Catalysed by purine-nucleoside/S-methyl-5'-thioadenosine phosphorylase / adenosine deaminase: pgeF (LPJ38_10730).
* S-Methyl-5-thio-D-ribose 1-phosphate <=> S-Methyl-5-thio-D-ribulose 1-phosphate (R04420, EC 5.3.1.23). Catalysed by methylthioribose-1-phosphate isomerase: mtnA (LPJ38_02725).
* L-Serine <=> O-Acetyl-L-serine. L-Serine + Acetyl-CoA <=> O-Acetyl-L-serine + CoA (R00586, EC 2.3.1.30). Catalysed by serine O-acetyltransferase: LPJ38_11990, LPJ38_20100.
* 2-Oxobutanoate <=> (S)-2-Aminobutanoate. (S)-2-Aminobutanoate + 2-Oxoglutarate <=> 2-Oxobutanoate + L-Glutamate (R10991, EC 2.6.1.42). Catalysed by branched-chain amino acid aminotransferase: LPJ38_06100, LPJ38_10665.
* (S)-2-Aminobutanoate => gamma-L-Glutamyl-L-2-aminobutyrate. ATP + L-Glutamate + (S)-2-Aminobutanoate <=> ADP + Orthophosphate + gamma-L-Glutamyl-L-2-aminobutyrate (R10993, EC 6.3.2.2). Catalysed by glutamate---cysteine ligase: LPJ38_01400.
* L-Cysteine <=> Pyruvate. L-Cysteine + H2O <=> Hydrogen sulfide + Pyruvate + Ammonia (R00782, EC 4.4.1.13). Catalysed by cysteine-S-conjugate beta-lyase: metC.
* 3-Sulfino-L-alanine => 3-Sulfinylpyruvate. 3-Sulfino-L-alanine + 2-Oxoglutarate <=> 3-Sulfinylpyruvate + L-Glutamate (R02619, EC 2.6.1.1). Catalysed by aspartate aminotransferase: LPJ38_10910.
* Mercaptopyruvate => Pyruvate. Mercaptopyruvate + Thioredoxin <=> Hydrogen sulfide + Pyruvate + Thioredoxin disulfide (R03105, EC 2.8.1.2). Catalysed by thiosulfate/3-mercaptopyruvate sulfurtransferase: LPJ38_15570.
* L-Cysteine <=> Mercaptopyruvate. L-Cysteine + 2-Oxoglutarate <=> Mercaptopyruvate + Glutamate (R00896, EC 2.6.1.1). Catalysed by aspartate aminotransferase: LPJ38_10910.
* L-Cysteate <=> 3-Sulfopyruvate. L-Cysteate + 2-Oxoglutarate <=> 3-Sulfopyruvate + L-Glutamate (R02433, EC 2.6.1.1). Catalysed by aspartate aminotransferase: LPJ38_10910.
* L-Cystine => Thiocysteine. L-Cystine + H2O <=> Pyruvate + Ammonia + Thiocysteine (R02408, EC 4.4.1.13). Catalysed by cysteine-S-conjugate beta-lyase: metC.
* O-Phospho-L-serine <=> 3-Phosphonooxypyruvate. O-Phospho-L-serine + 2-Oxoglutarate <=> 3-Phosphonooxypyruvate + L-Glutamate (R04173, EC 2.6.1.52). Catalysed by phosphoserine aminotransferase: LPJ38_10995.
* 3-Phosphonooxypyruvate <=> 3-Phospho-D-glycerate. 3-Phospho-D-glycerate + NAD+ <=> 3-Phosphonooxypyruvate + NADH + H+ (R01513, EC 1.1.1.95). Catalysed by D-3-phosphoglycerate dehydrogenase / 2-oxoglutarate reductase: serA (LPJ38_08375), serA (LPJ38_11000), LPJ38_12420, LPJ38_13430, LPJ38_14640, LPJ38_17620, LPJ38_18810.
* (2R)-3-Sulfolactate <=> 3-Sulfopyruvate. (2R)-3-Sulfolactate + NAD+ <=> 3-Sulfopyruvate + NADH + H+ (R07136, EC 1.1.1.37). Catalysed by malate dehydrogenase: mdh (LPJ38_05280).

Modules complete in this genome:
* Cysteine biosynthesis, serine => cysteine (M00021)
